Organism: Coffea canephora
Source: MapMan bin assignment (PLAZA 5.0)

Genes assigned to this bin (1):
- Cc11_g11970

MapMan bin: Solute transport > carrier-mediated transport > DMT superfamily > nucleobase cation transporter (UPS)
Identifier: 24.2.1.2
Parent bin: Solute transport > carrier-mediated transport > DMT superfamily
